Peptidoglycan biosynthesis in Cobetia crustatorum

Class: Cell wall biogenesis. Proteins placed by automatic annotation (unreviewed entries).

Member: D-alanine--D-alanine ligase (EC 6.3.2.4). Genes: ddl (FQP86_02190, A0A558HXZ5)
  2 D-alanine + ATP = D-alanyl-D-alanine + ADP + phosphate + H(+) [RHEA:11224]
Member: UDP-N-acetylmuramate dehydrogenase (EC 1.3.1.98). Genes: murB (FQP86_01435, A0A558HXY6)
  UDP-N-acetyl-alpha-D-muramate + NADP(+) = UDP-N-acetyl-3-O-(1-carboxyvinyl)-alpha-D-glucosamine + NADPH + H(+) [RHEA:12248]
Member: glutamate racemase (EC 5.1.1.3). Genes: murI (FQP86_15845, A0A558HFK3)
  L-glutamate = D-glutamate [RHEA:12813]
Member: UDP-N-acetylmuramoyl-L-alanine--D-glutamate ligase (EC 6.3.2.9). Genes: murD (FQP86_02210, A0A558HY53)
  UDP-N-acetyl-alpha-D-muramoyl-L-alanine + D-glutamate + ATP = UDP-N-acetyl-alpha-D-muramoyl-L-alanyl-D-glutamate + ADP + phosphate + H(+) [RHEA:16429]
Member: UDP-N-acetylglucosamine 1-carboxyvinyltransferase (EC 2.5.1.7). Genes: murA (FQP86_02340, A0A558HXV3)
  phosphoenolpyruvate + UDP-N-acetyl-alpha-D-glucosamine = UDP-N-acetyl-3-O-(1-carboxyvinyl)-alpha-D-glucosamine + phosphate [RHEA:18681]
Member: UDP-N-acetylmuramate--L-alanine ligase (EC 6.3.2.8). Genes: murC (FQP86_02195, A0A558HY21)
  UDP-N-acetyl-alpha-D-muramate + L-alanine + ATP = UDP-N-acetyl-alpha-D-muramoyl-L-alanine + ADP + phosphate + H(+) [RHEA:23372]
Member: UDP-N-acetylmuramoyl-L-alanyl-D-glutamate--2,6-diaminopimelate ligase (EC 6.3.2.13). Genes: murE (FQP86_02225, A0A558HY09)
  UDP-N-acetyl-alpha-D-muramoyl-L-alanyl-D-glutamate + meso-2,6-diaminopimelate + ATP = UDP-N-acetyl-alpha-D-muramoyl-L-alanyl-gamma-D-glutamyl-meso-2,6-diaminopimelate + ADP + phosphate + H(+) [RHEA:23676]
Member: peptidoglycan glycosyltransferase (EC 2.4.99.28). Genes: FQP86_14415 (A0A558HH57), mtgA (FQP86_03400, A0A558HUC7), rodA (FQP86_01690, A0A558HXI3), ftsW (FQP86_02205, A0A558HXS9)
  [GlcNAc-(1->4)-Mur2Ac(oyl-L-Ala-gamma-D-Glu-L-Lys-D-Ala-D-Ala)](n)-di-trans,octa-cis-undecaprenyl diphosphate + beta-D-GlcNAc-(1->4)-Mur2Ac(oyl-L-Ala-gamma-D-Glu-L-Lys-D-Ala-D-Ala)-di-trans,octa-cis-undecaprenyl diphosphate = [GlcNAc-(1->4)-Mur2Ac(oyl-L-Ala-gamma-D-Glu-L-Lys-D-Ala-D-Ala)](n+1)-di-trans,octa-cis-undecaprenyl diphosphate + di-trans,octa-cis-undecaprenyl diphosphate + H(+) [RHEA:23708]
Member: UDP-N-acetylmuramoyl-tripeptide--D-alanyl-D-alanine ligase (EC 6.3.2.10). Genes: murF (FQP86_02220, A0A558HXN4)
  D-alanyl-D-alanine + UDP-N-acetyl-alpha-D-muramoyl-L-alanyl-gamma-D-glutamyl-meso-2,6-diaminopimelate + ATP = UDP-N-acetyl-alpha-D-muramoyl-L-alanyl-gamma-D-glutamyl-meso-2,6-diaminopimeloyl-D-alanyl-D-alanine + ADP + phosphate + H(+) [RHEA:28374]
Member: phospho-N-acetylmuramoyl-pentapeptide-transferase (EC 2.7.8.13). Genes: mraY (FQP86_02215, A0A558HXT3)
  UDP-N-acetyl-alpha-D-muramoyl-L-alanyl-gamma-D-glutamyl-meso-2,6-diaminopimeloyl-D-alanyl-D-alanine + di-trans,octa-cis-undecaprenyl phosphate = di-trans,octa-cis-undecaprenyl diphospho-N-acetyl-alpha-D-muramoyl-L-alanyl-D-glutamyl-meso-2,6-diaminopimeloyl-D-alanyl-D-alanine + UMP [RHEA:28386]
Member: undecaprenyldiphospho-muramoylpentapeptide beta-N-acetylglucosaminyltransferase (EC 2.4.1.227). Genes: murG (FQP86_02200, A0A558HY48)
  di-trans,octa-cis-undecaprenyl diphospho-N-acetyl-alpha-D-muramoyl-L-alanyl-D-glutamyl-meso-2,6-diaminopimeloyl-D-alanyl-D-alanine + UDP-N-acetyl-alpha-D-glucosamine = di-trans,octa-cis-undecaprenyl diphospho-[N-acetyl-alpha-D-glucosaminyl-(1->4)]-N-acetyl-alpha-D-muramoyl-L-alanyl-D-glutamyl-meso-2,6-diaminopimeloyl-D-alanyl-D-alanine + UDP + H(+) [RHEA:31227]
Other members. Genes: murJ (FQP86_16080, A0A558HEZ6), FQP86_01590 (A0A558HXG2), FQP86_01675 (A0A558HXH4), mrdA (FQP86_01695, A0A558HXH7), ftsI (FQP86_02230, A0A558HXQ5)
